One subsystem of KBase model GCF_000969905.1, a genome-scale metabolic model of Methanosarcina vacuolata Z-761: 3 reactions and 2 genes.
The model file names no subsystems; reactions are grouped by the subsystem or pathway that their identifiers have in BiGG, VMH, KEGG or MetaCyc, so a group may be only a fragment of its pathway.

reaction | equation | compartment | EC | gene rule | PMID
1D-myo-Inositol 1-phosphate phosphohydrolase | H2O + Inositol 1-phosphate → Phosphate + L-Inositol | cytosol | 3.1.3.25 | MSVAZ_RS10715 | -
myo-Inositol-1-phosphate synthase | Inositol 1-phosphate ⇌ D-glucose-6-phosphate | cytosol | - | MSVAZ_RS18405 | -
1D-myo-Inositol 4-phosphate phosphohydrolase | H2O + Inositol 4-phosphate → Phosphate + L-Inositol | cytosol | 3.1.3.25 | MSVAZ_RS10715 | -

Genes: MSVAZ_RS10715, MSVAZ_RS18405

Subsystem: Inositol phosphate metabolism